A KEGG organism pathway
Organism: Microbacterium sp. No. 7 (Prokaryotes > Bacteria > Actinomycetota > Microbacterium)
Derived from the reference map by orthology, which does not show that the pathway is active here.

Reactions
- Succinate semialdehyde => Succinate. Succinate semialdehyde + NAD+ + H2O <=> Succinate + NADH + H+ (R00713, EC 1.2.1.16). Catalysed by succinate-semialdehyde dehydrogenase / glutarate-semialdehyde dehydrogenase: AOA12_15245, AOA12_16440, AOA12_18365, AOA12_19630.
- Succinate semialdehyde => Succinate. Succinate semialdehyde + NADP+ + H2O <=> Succinate + NADPH + H+ (R00714, EC 1.2.1.16, 1.2.1.79). Catalysed by succinate-semialdehyde dehydrogenase / glutarate-semialdehyde dehydrogenase: AOA12_15245, AOA12_16440, AOA12_18365, AOA12_19630.
- L-Glutamate <=> Ammonia + 2-Oxoglutarate. L-Glutamate + NAD+ + H2O <=> 2-Oxoglutarate + Ammonia + NADH + H+ (R00243, EC 1.4.1.2). Catalysed by glutamate dehydrogenase: AOA12_00105.
- L-Glutamate <=> Ammonia + 2-Oxoglutarate. L-Glutamate + NADP+ + H2O <=> 2-Oxoglutarate + Ammonia + NADPH + H+ (R00248, EC 1.4.1.13, 1.4.1.4). Catalysed by glutamate dehydrogenase (NADP+): AOA12_07865; glutamate synthase (NADPH) large chain: AOA12_06620, AOA12_09875; glutamate synthase (NADPH) small chain: gltD (AOA12_09880).
- L-Glutamine + 2-Oxoglutarate => L-Glutamate. 2 L-Glutamate + NADP+ <=> L-Glutamine + 2-Oxoglutarate + NADPH + H+ (R00114, EC 1.4.1.13). Catalysed by glutamate synthase (NADPH) large chain: AOA12_06620, AOA12_09875; glutamate synthase (NADPH) small chain: gltD.
- L-Glutamate => L-Glutamine. ATP + L-Glutamate + Ammonia <=> ADP + Orthophosphate + L-Glutamine (R00253, EC 6.3.1.2). Catalysed by glutamine synthetase: AOA12_11275, AOA12_11315.
- L-Glutamine => Ammonia + L-Glutamate. L-Glutamine + H2O <=> L-Glutamate + Ammonia (R00256, EC 3.5.1.2, 6.3.5.5). Catalysed by glutaminase: AOA12_15430; carbamoyl-phosphate synthase large subunit: carB (AOA12_09780); carbamoyl-phosphate synthase small subunit: AOA12_09775; phosphoribosylformylglycinamidine synthase subunit PurQ / glutaminase: AOA12_20660.
- L-Glutamine => Carbamoyl phosphate. 2 ATP + L-Glutamine + HCO3- + H2O <=> 2 ADP + Orthophosphate + L-Glutamate + Carbamoyl phosphate (R00575, EC 6.3.5.5). Catalysed by carbamoyl-phosphate synthase large subunit: carB; carbamoyl-phosphate synthase small subunit: AOA12_09775.
- L-Glutamine => D-Glucosamine 6-phosphate. L-Glutamine + D-Fructose 6-phosphate <=> L-Glutamate + D-Glucosamine 6-phosphate (R00768, EC 2.6.1.16). Catalysed by glutamine---fructose-6-phosphate transaminase (isomerizing): AOA12_04010.
- L-Glutamine => 5-Phosphoribosylamine. 5-Phosphoribosylamine + Diphosphate + L-Glutamate <=> L-Glutamine + 5-Phospho-alpha-D-ribose 1-diphosphate + H2O (R01072, EC 2.4.2.14). Catalysed by amidophosphoribosyltransferase: AOA12_20530.
- (S)-1-Pyrroline-5-carboxylate <=> L-Glutamate. (S)-1-Pyrroline-5-carboxylate + NAD+ + 2 H2O <=> L-Glutamate + NADH + H+ (R00707, EC 1.2.1.88). Catalysed by RHH-type transcriptional regulator, proline utilization regulon repressor / proline dehydrogenase / delta 1-pyrroline-5-carboxylate dehydrogenase: AOA12_21190.
- (S)-1-Pyrroline-5-carboxylate <=> L-Glutamate. (S)-1-Pyrroline-5-carboxylate + NADP+ + 2 H2O <=> L-Glutamate + NADPH + H+ (R00708, EC 1.2.1.88). Catalysed by RHH-type transcriptional regulator, proline utilization regulon repressor / proline dehydrogenase / delta 1-pyrroline-5-carboxylate dehydrogenase: AOA12_21190.
- L-Alanine <=> Pyruvate. L-Alanine + 2-Oxoglutarate <=> Pyruvate + L-Glutamate (R00258, EC 2.6.1.2). Catalysed by alanine-synthesizing transaminase: AOA12_15710.
- L-Aspartate <=> Oxaloacetate. L-Aspartate + 2-Oxoglutarate <=> Oxaloacetate + L-Glutamate (R00355, EC 2.6.1.1). Catalysed by aspartate aminotransferase: AOA12_16030.
- L-Aspartate => N6-(1,2-Dicarboxyethyl)-AMP. GTP + IMP + L-Aspartate <=> GDP + Orthophosphate + N6-(1,2-Dicarboxyethyl)-AMP (R01135, EC 6.3.4.4). Catalysed by adenylosuccinate synthase: AOA12_00720.
- N6-(1,2-Dicarboxyethyl)-AMP => Fumarate. N6-(1,2-Dicarboxyethyl)-AMP <=> Fumarate + AMP (R01083, EC 4.3.2.2). Catalysed by adenylosuccinate lyase: AOA12_01825.
- L-Aspartate => N-Carbamoyl-L-aspartate. Carbamoyl phosphate + L-Aspartate <=> Orthophosphate + N-Carbamoyl-L-aspartate (R01397, EC 2.1.3.2). Catalysed by aspartate carbamoyltransferase catalytic subunit: AOA12_09760.
- L-Aspartate => N-(L-Arginino)succinate. ATP + L-Citrulline + L-Aspartate <=> AMP + Diphosphate + N-(L-Arginino)succinate (R01954, EC 6.3.4.5). Catalysed by argininosuccinate synthase: AOA12_00690.
- N-(L-Arginino)succinate => Fumarate. N-(L-Arginino)succinate <=> Fumarate + L-Arginine (R01086, EC 4.3.2.1). Catalysed by argininosuccinate lyase: AOA12_14185.

Name of this pathway: Alanine, aspartate and glutamate metabolism - Microbacterium sp. No. 7
KEGG pathway mio00250
Class: Metabolism > Amino acid metabolism
